Organism: Salvia bowleyana
Source: MapMan bin assignment (PLAZA 5.0)

Genes assigned to this bin (2):
- SalBow1G0648
- SalBow6G5381

MapMan bin: Multi-process regulation > phosphatidylinositol and inositol phosphate system > degradation > phosphoinositide 3-phosphatase (PTEN)
Identifier: 27.5.2.5
Parent bin: Multi-process regulation > phosphatidylinositol and inositol phosphate system > degradation
